A KEGG organism pathway
Organism: Luteimonas fraxinea (Prokaryotes > Bacteria > other Gammaproteobacteria > Luteimonas)
Derived from the reference map by orthology, which does not show that the pathway is active here.

Reaction sequence 1:
Step 1: D-Fructose 6-phosphate + D-Glyceraldehyde 3-phosphate <=> D-Erythrose 4-phosphate + D-Xylulose 5-phosphate (R01067, EC 2.2.1.1). Catalysed by transketolase: tkt (LU699_12615).
Step 2: D-Erythrose 4-phosphate + D-Fructose 6-phosphate <=> Sedoheptulose 7-phosphate + D-Glyceraldehyde 3-phosphate. Sedoheptulose 7-phosphate + D-Glyceraldehyde 3-phosphate <=> D-Erythrose 4-phosphate + D-Fructose 6-phosphate (R08575, EC 2.2.1.2). Catalysed by transaldolase: LU699_07675.
Step 3: Sedoheptulose 7-phosphate + D-Glyceraldehyde 3-phosphate <=> D-Ribose 5-phosphate + D-Xylulose 5-phosphate (R01641, EC 2.2.1.1). Catalysed by transketolase: tkt.
Step 4: D-Xylulose 5-phosphate <=> D-Ribulose 5-phosphate. D-Ribulose 5-phosphate <=> D-Xylulose 5-phosphate (R01529, EC 5.1.3.1). Catalysed by ribulose-phosphate 3-epimerase: rpe (LU699_11770).
Step 5: D-Ribulose 5-phosphate <=> D-Ribose 5-phosphate. D-Ribose 5-phosphate <=> D-Ribulose 5-phosphate (R01056, EC 5.3.1.6). Catalysed by ribose 5-phosphate isomerase A: rpiA (LU699_04620); ribose 5-phosphate isomerase B: LU699_12225.

Reaction sequence 2:
Step 1: beta-D-Glucose 6-phosphate => D-Glucono-1,5-lactone 6-phosphate. beta-D-Glucose 6-phosphate + NADP+ <=> D-Glucono-1,5-lactone 6-phosphate + NADPH + H+ (R02736, EC 1.1.1.363, 1.1.1.49). Catalysed by glucose-6-phosphate 1-dehydrogenase: zwf (LU699_01070).
Step 2: D-Glucono-1,5-lactone 6-phosphate => 6-Phospho-D-gluconate. D-Glucono-1,5-lactone 6-phosphate + H2O <=> 6-Phospho-D-gluconate (R02035, EC 3.1.1.31). Catalysed by 6-phosphogluconolactonase: pgl (LU699_01080).
Step 3: 6-Phospho-D-gluconate => 2-Dehydro-3-deoxy-6-phospho-D-gluconate. 6-Phospho-D-gluconate <=> 2-Dehydro-3-deoxy-6-phospho-D-gluconate + H2O (R02036, EC 4.2.1.12). Catalysed by phosphogluconate dehydratase: edd (LU699_01085).
Step 4: 2-Dehydro-3-deoxy-6-phospho-D-gluconate <=> D-Glyceraldehyde 3-phosphate + Pyruvate (R05605, EC 4.1.2.14). Catalysed by 2-dehydro-3-deoxyphosphogluconate aldolase / (4S)-4-hydroxy-2-oxoglutarate aldolase: LU699_01090.

Reaction sequence 3 (genes listed for only part of it):
Step 1: beta-D-Glucose 6-phosphate => D-Glucono-1,5-lactone 6-phosphate. Reaction R02736 (zwf), as in step 1 of reaction sequence 2. Alternatively: beta-D-Glucose 6-phosphate + NAD+ <=> D-Glucono-1,5-lactone 6-phosphate + NADH + H+ (R10907, EC 1.1.1.363). Catalysed by glucose-6-phosphate 1-dehydrogenase: zwf.
Step 2: D-Glucono-1,5-lactone 6-phosphate => 6-Phospho-D-gluconate. Reaction R02035 (pgl), as in step 2 of reaction sequence 2.
Step 3: 6-Phospho-D-gluconate => D-Ribulose 5-phosphate. Reaction R01528 or R10221. No gene is listed for this step.
Step 4: D-Ribulose 5-phosphate <=> D-Xylulose 5-phosphate. Reaction R01529 (rpe), as in step 4 of reaction sequence 1.
Step 5: From the product of step 3: D-Ribulose 5-phosphate <=> D-Ribose 5-phosphate. Reaction R01056 (rpiA, LU699_12225), as in step 5 of reaction sequence 1.
Step 6: D-Ribose 5-phosphate + D-Xylulose 5-phosphate <=> Sedoheptulose 7-phosphate + D-Glyceraldehyde 3-phosphate. Reaction R01641 (tkt), as in step 3 of reaction sequence 1.
Step 7: Sedoheptulose 7-phosphate + D-Glyceraldehyde 3-phosphate <=> D-Erythrose 4-phosphate + D-Fructose 6-phosphate. Reaction R08575 (LU699_07675), as in step 2 of reaction sequence 1.
Step 8: D-Erythrose 4-phosphate + D-Xylulose 5-phosphate <=> D-Fructose 6-phosphate + D-Glyceraldehyde 3-phosphate. Reaction R01067 (tkt), as in step 1 of reaction sequence 1.
Step 9: D-Fructose 6-phosphate <=> alpha-D-Glucose 6-phosphate. alpha-D-Glucose 6-phosphate <=> D-Fructose 6-phosphate (R13199, EC 5.3.1.9). Catalysed by glucose-6-phosphate isomerase: pgi (LU699_14325).
Step 10: alpha-D-Glucose 6-phosphate <=> beta-D-Glucose 6-phosphate (R02739, EC 5.3.1.9). Catalysed by glucose-6-phosphate isomerase: pgi.

Further reactions:
* D-Fructose 6-phosphate => D-Fructose 1,6-bisphosphate. ATP + D-Fructose 6-phosphate <=> ADP + D-Fructose 1,6-bisphosphate (R00756, EC 2.7.1.11). Catalysed by ATP-dependent phosphofructokinase / diphosphate-dependent phosphofructokinase: LU699_10175.
* D-Fructose 1,6-bisphosphate <=> D-Glyceraldehyde 3-phosphate. D-Fructose 1,6-bisphosphate <=> Glycerone phosphate + D-Glyceraldehyde 3-phosphate (R01068, EC 4.1.2.13). Catalysed by fructose-bisphosphate aldolase, class I: LU699_07545, LU699_12880.
* D-Ribose 5-phosphate <=> 5-Phospho-alpha-D-ribose 1-diphosphate. ATP + D-Ribose 5-phosphate <=> AMP + 5-Phospho-alpha-D-ribose 1-diphosphate (R01049, EC 2.7.6.1). Catalysed by ribose-phosphate pyrophosphokinase: LU699_03875.
* 2-Dehydro-3-deoxy-D-gluconate => 2-Dehydro-3-deoxy-6-phospho-D-gluconate. ATP + 2-Dehydro-3-deoxy-D-gluconate <=> ADP + 2-Dehydro-3-deoxy-6-phospho-D-gluconate (R01541, EC 2.7.1.45). Catalysed by 2-dehydro-3-deoxygluconokinase: LU699_12115.
* D-Fructose 6-phosphate <=> D-Fructose 1,6-bisphosphate. Diphosphate + D-Fructose 6-phosphate <=> Orthophosphate + D-Fructose 1,6-bisphosphate (R00764, EC 2.7.1.90). Catalysed by ATP-dependent phosphofructokinase / diphosphate-dependent phosphofructokinase: LU699_10175.
* D-Fructose 1,6-bisphosphate => D-Fructose 6-phosphate. D-Fructose 1,6-bisphosphate + H2O <=> D-Fructose 6-phosphate + Orthophosphate (R00762, EC 3.1.3.11). Catalysed by fructose-1,6-bisphosphatase I: LU699_08970.
* alpha-D-Glucose 6-phosphate <=> beta-D-Fructose 6-phosphate (R02740, EC 5.3.1.9). Catalysed by glucose-6-phosphate isomerase: pgi.
* D-Gluconic acid <=> 2-Keto-D-gluconic acid. D-Gluconic acid + NADP+ <=> 2-Keto-D-gluconic acid + NADPH + H+ (R01739, EC 1.1.1.215). Catalysed by glyoxylate/hydroxypyruvate/2-ketogluconate reductase: LU699_14465.
* D-Ribose <=> D-Ribose 5-phosphate. ATP + D-Ribose <=> ADP + D-Ribose 5-phosphate (R01051, EC 2.7.1.15). Catalysed by ribokinase: LU699_07695, LU699_13355.
* alpha-D-Ribose 1-phosphate <=> D-Ribose 5-phosphate (R01057, EC 5.4.2.2). Catalysed by phosphomannomutase / phosphoglucomutase: LU699_08410, LU699_11975.
* Deoxyribose <=> 2-Deoxy-D-ribose 5-phosphate. 2-Deoxy-D-ribose 5-phosphate + ADP <=> Deoxyribose + ATP (R02750, EC 2.7.1.15). Catalysed by ribokinase: LU699_07695, LU699_13355.

The pathway described above: Pentose phosphate pathway - Luteimonas fraxinea
KEGG pathway lfx00030
Class: Metabolism > Carbohydrate metabolism

The pentose phosphate pathway is a process of glucose turnover that produces NADPH as reducing equivalents and pentoses as essential parts of nucleotides. There are two different phases in the pathway. One is irreversible oxidative phase in which glucose-6P is converted to ribulose-5P by oxidative decarboxylation, and NADPH is generated. The other is reversible non-oxidative phase in which phosphorylated sugars are interconverted to generate xylulose-5P, ribulose-5P, and ribose-5P. Phosphoribosyl pyrophosphate (PRPP) formed from ribose-5P is an activated compound used in the biosynthesis of histidine and purine/pyrimidine nucleotides. This pathway map also shows the Entner-Doudoroff pathway where 6-P-gluconate is dehydrated and then cleaved into pyruvate and glyceraldehyde-3P.

Modules complete in this genome:
* PRPP biosynthesis, ribose-5P => PRPP (M00005)
* Pentose phosphate pathway, non-oxidative phase, fructose-6P => ribose-5P (M00007)
* Entner-Doudoroff pathway, glucose-6P => glyceraldehyde-3P + pyruvate (M00008)
